One subsystem of EMBL GEMs Desulfurispora thermophila DSM 16022, a genome-scale metabolic model of Desulfurispora thermophila DSM 16022: 10 reactions and 16 genes.
The model file names no subsystems; reactions are grouped by the subsystem or pathway that their identifiers have in BiGG, VMH, KEGG or MetaCyc, so a group may be only a fragment of its pathway.

- FADH2 + Menaquinone 8 → FAD + Menaquinol 8 in the cytosol. Menaquinone:FAD oxidoreductase, encoded by (WP_018085062.1 and WP_018086667.1 and WP_083905963.1) or (WP_018085062.1 and WP_018086785.1 and WP_083905963.1).
- 2 Fe3+ [extracellular space] + Ubiquinol [cytosol] → 2 Fe2+ [extracellular space] + 2 H+ [extracellular space] + Ubiquinone [cytosol]. Quinon:iron(III) oxidoreductase, no gene assigned.
- 2 Flavodoxin reduced + H+ + NADH + 2 NADP+ ⇌ 2 Flavodoxin semi oxidized + NAD+ + 2 NADPH in the cytosol. Flavodoxin : nadp reductase, no gene assigned.
- 3 H+ [cytosol] + NADH [cytosol] + Ubiquinone [cytosol] → NAD+ [cytosol] + 2 H+ [extracellular space] + Ubiquinol [cytosol]. NADH dehydrogenase, encoded by WP_018084278.1 or WP_018084281.1 or WP_018084282.1.
- FADH2 + Ubiquinone → FAD + Ubiquinol in the cytosol. Succinate dehydrogenase cytochrome b, encoded by WP_018085761.1.
- 3 H+ + NADH + Ferredoxin (reduced form 4:2) → 2 H2 + NAD+ + Ferredoxin (oxidized form 4:2) in the cytosol. Ferredoxin NADH linked hydrogenase, encoded by (WP_018084282.1 and WP_018086226.1 and WP_018086227.1) or (WP_018085930.1 and WP_018085931.1 and WP_018085932.1).
- 2 H2 + NADP+ + Ferredoxin (oxidized form 4:2) ⇌ 3 H+ + NADPH + Ferredoxin (reduced form 4:2) in the cytosol. Ferredoxin NADPH linked hydrogenase, encoded by WP_018084282.1 and WP_018086226.1 and WP_018086227.1.
- FADH2 + 2 NAD+ + Ferredoxin (reduced form 4:2) ⇌ FAD + 2 NADH + Ferredoxin (oxidized form 4:2) in the cytosol. NAD:FAD oxidoreductase, encoded by (WP_018085062.1 and WP_018086667.1) or (WP_018085062.1 and WP_018086785.1).
- NADH + 2 Rubredoxin oxidized → H+ + NAD+ + 2 Rubredoxin reduced in the cytosol. Rubredoxin oxidoreductase, encoded by (WP_018084685.1 and WP_018084974.1) or (WP_018084974.1 and WP_018086033.1).
- 4 H+ + O2 + 4 Rubredoxin reduced → 2 H2O + 4 Rubredoxin oxidized in the cytosol. Rubredoxin oxygen reductase, no gene assigned.

Genes: WP_018085062.1, WP_018086667.1, WP_083905963.1, WP_018086785.1, WP_018084282.1, WP_018086226.1, WP_018086227.1, WP_018085930.1, WP_018085931.1, WP_018085932.1, WP_018084278.1, WP_018084281.1, WP_018084685.1, WP_018084974.1, WP_018086033.1, WP_018085761.1

Subsystem: Energy Metabolism